Organism: Sus scrofa

Ligands in cell-cell communication lists:
- ZP3 (Zona pellucida sperm-binding protein 3): listed by ConnectomeDB2025; inferred from the human pair; PMID 22577141

Receptor: CHRNA7